Cell cycle organisation > mitosis and meiosis > metaphase to anaphase transition > Anaphase-Promoting Complex/Cyclosome (APC/C)-dependent ubiquitination > APC/C E3 ubiquitin protein ligase complex > platform subcomplex
Oryza sativa Kitaake, MapMan bin assignment (PLAZA 5.0)

Identifier: 13.3.3.1.1.1
Parent bin: Cell cycle organisation > mitosis and meiosis > metaphase to anaphase transition > Anaphase-Promoting Complex/Cyclosome (APC/C)-dependent ubiquitination > APC/C E3 ubiquitin protein ligase complex
Child terms with annotated genes: Cell cycle organisation > mitosis and meiosis > metaphase to anaphase transition > Anaphase-Promoting Complex/Cyclosome (APC/C)-dependent ubiquitination > APC/C E3 ubiquitin protein ligase complex > platform subcomplex > component APC1 (1); Cell cycle organisation > mitosis and meiosis > metaphase to anaphase transition > Anaphase-Promoting Complex/Cyclosome (APC/C)-dependent ubiquitination > APC/C E3 ubiquitin protein ligase complex > platform subcomplex > component APC4 (1); Cell cycle organisation > mitosis and meiosis > metaphase to anaphase transition > Anaphase-Promoting Complex/Cyclosome (APC/C)-dependent ubiquitination > APC/C E3 ubiquitin protein ligase complex > platform subcomplex > component APC5 (1)

Cell cycle organisation > mitosis and meiosis > metaphase to anaphase transition > Anaphase-Promoting Complex/Cyclosome (APC/C)-dependent ubiquitination > APC/C E3 ubiquitin protein ligase complex > platform subcomplex > component APC1 (1):
- OsKitaake05g128600

Cell cycle organisation > mitosis and meiosis > metaphase to anaphase transition > Anaphase-Promoting Complex/Cyclosome (APC/C)-dependent ubiquitination > APC/C E3 ubiquitin protein ligase complex > platform subcomplex > component APC4 (1):
- OsKitaake02g360200

Cell cycle organisation > mitosis and meiosis > metaphase to anaphase transition > Anaphase-Promoting Complex/Cyclosome (APC/C)-dependent ubiquitination > APC/C E3 ubiquitin protein ligase complex > platform subcomplex > component APC5 (1):
OsKitaake12g219000
